Organism: Oryza sativa Kitaake
Source: MapMan bin assignment (PLAZA 5.0)

Genes assigned to this bin (1):
- OsKitaake05g150300

MapMan bin: Carbohydrate metabolism > starch metabolism > biosynthesis > ISA1-ISA2 isoamylase-type starch debranching complex > component ISA2
Identifier: 3.2.2.6.2
Parent bin: Carbohydrate metabolism > starch metabolism > biosynthesis > ISA1-ISA2 isoamylase-type starch debranching complex
